# Amino acid metabolism > degradation > branched-chain amino acid > leucine

Organism: Oryza brachyantha
Source: MapMan bin assignment (PLAZA 5.0)

Amino acid metabolism > degradation > branched-chain amino acid > leucine > methylcrotonoyl-CoA carboxylase heterodimer (2):
OB08G22580, OB12G24960

Amino acid metabolism > degradation > branched-chain amino acid > leucine > hydroxymethylglutaryl-CoA lyase (4):
OB01G20870, LOC102714411, OB0044G10230, LOC102721217

Amino acid metabolism > degradation > branched-chain amino acid > leucine > methylglutaconyl-CoA hydratase (2):
- LOC102715915 (probable enoyl-CoA hydratase 2, mitochondrial)
- LOC102715642 (probable enoyl-CoA hydratase 2, mitochondrial)

Identifier: 4.2.7.5
Parent bin: Amino acid metabolism > degradation > branched-chain amino acid
Child terms with annotated genes: Amino acid metabolism > degradation > branched-chain amino acid > leucine > methylcrotonoyl-CoA carboxylase heterodimer (2); Amino acid metabolism > degradation > branched-chain amino acid > leucine > hydroxymethylglutaryl-CoA lyase (4); Amino acid metabolism > degradation > branched-chain amino acid > leucine > methylglutaconyl-CoA hydratase (2)
